MapMan bin: Photosynthesis > photophosphorylation > photosystem II > photosynthetic acclimation > acclimation factor activities
Species: Lotus japonicus
Database: MapMan bin assignment (MapMan store resource 543)
Identifier: 1.1.1.5.5
Parent bin: Photosynthesis > photophosphorylation > photosystem II > photosynthetic acclimation
Child terms with annotated genes: Photosynthesis > photophosphorylation > photosystem II > photosynthetic acclimation > acclimation factor activities > acclimation factor (MPH2) (1); Photosynthesis > photophosphorylation > photosystem II > photosynthetic acclimation > acclimation factor activities > acclimation factor (APE) (1); Photosynthesis > photophosphorylation > photosystem II > photosynthetic acclimation > acclimation factor activities > light-responsive regulatory protein (SEP) (4)

Photosynthesis > photophosphorylation > photosystem II > photosynthetic acclimation > acclimation factor activities > acclimation factor (MPH2) (1):
lotjagi4g1v0272400

Photosynthesis > photophosphorylation > photosystem II > photosynthetic acclimation > acclimation factor activities > acclimation factor (APE) (1):
- lotjagi2g1v0054300

Photosynthesis > photophosphorylation > photosystem II > photosynthetic acclimation > acclimation factor activities > light-responsive regulatory protein (SEP) (4):
- lotjagi4g1v0295100_lc
- lotjagi4g1v0402500
- lotjagi5g1v0328100
- lotjagi5g1v0359800
